Upstream protein: Phlpp1
Organism: Mus musculus (translated from human by orthology)
Modification: phosphorylation
Evidence: text mining, prediction, high-throughput screens or automatic expansion of pathway diagrams; not curated as such by hand; the effect may be indirect
Protein name: PH domain leucine-rich repeat-containing protein phosphatase 1

Proteins and sites reported downstream:
Foxo1: Thr24 [REACH; PMID 20836557]
Jun: Ser63 [REACH; PMID 25281487, 30826633]; Ser73 [REACH; PMID 25281487]